Pathway: D-Amino acid metabolism - Methanofervidicoccus sp. A16
KEGG pathway metf00470
Organism: Methanofervidicoccus sp. A16 (Prokaryotes > Archaea > Methanobacteriota > Methanofervidicoccus)
Derived from the reference map by orthology, which does not show that the pathway is active here.
Class: Metabolism > Metabolism of other amino acids

Reactions
- D-Glutamine => D-Glutamate. D-Glutamine + H2O <=> D-Glutamate + Ammonia (R01579, EC 3.5.1.2). Catalysed by phosphoribosylformylglycinamidine synthase subunit PurQ / glutaminase: purQ (CFE53_05880).
- LL-2,6-Diaminoheptanedioate <=> meso-2,6-Diaminoheptanedioate (R02735, EC 5.1.1.7). Catalysed by diaminopimelate epimerase: CFE53_04900.
- meso-2,6-Diaminoheptanedioate => L-Lysine. meso-2,6-Diaminoheptanedioate <=> L-Lysine + CO2 (R00451, EC 4.1.1.20). Catalysed by diaminopimelate decarboxylase: lysA (CFE53_02515).
